Organism: Brassica rapa
Source: MapMan bin assignment (PLAZA 5.0)

Genes assigned to this bin (2):
- BraA09t40260Z
- BraA02t04730Z

MapMan bin: Redox homeostasis > glutathione-based redox regulation > glutathione S-transferase activities > class lambda glutathione S-transferase
Identifier: 10.3.3.5
Parent bin: Redox homeostasis > glutathione-based redox regulation > glutathione S-transferase activities
